Organism: Populus trichocarpa
Source: MapMan bin assignment (PLAZA 5.0)

Genes assigned to this bin (5):
- LOC18095284 (egg cell-secreted protein 1.1)
- LOC18097169 (egg cell-secreted protein 1.1)
- LOC7454836 (egg cell-secreted protein 1.1)
- LOC7465016 (egg cell-secreted protein 1.2)
- Potri.001G306700

MapMan bin: Phytohormone action > signalling peptides > CRP (cysteine-rich-peptide) category > EC1-peptide activity > EC1-precursor polypeptide
Identifier: 11.10.2.5.1
Parent bin: Phytohormone action > signalling peptides > CRP (cysteine-rich-peptide) category > EC1-peptide activity
